Triacylglycerol biosynthesis in Acinetobacter tandoii DSM 14970 = CIP 107469

Class: Glycerolipid metabolism. Proteins placed by automatic annotation (unreviewed entries).

Member: diacylglycerol O-acyltransferase (EC 2.3.1.20). Genes: I593_00078 (R9BA26)
  an acyl-CoA + a 1,2-diacyl-sn-glycerol = a triacyl-sn-glycerol + CoA [RHEA:10868]
